# Lipid metabolism > fatty acid metabolism > plastidial fatty acid synthase (ptFAS) system

Organism: Spirodela polyrhiza
Source: MapMan bin assignment (MapMan store resource 545)

Lipid metabolism > fatty acid metabolism > plastidial fatty acid synthase (ptFAS) system > acyl carrier protein (ptACP) (3):
spipo0g0087500, spipo22g0010600, spipo3g0042500

Lipid metabolism > fatty acid metabolism > plastidial fatty acid synthase (ptFAS) system > ketoacyl-ACP synthase (ptKAS) activities (4):
spipo1g0028400 spipo17g0041300 spipo7g0061000 spipo0g0033200

Lipid metabolism > fatty acid metabolism > plastidial fatty acid synthase (ptFAS) system > hydroxyacyl-ACP dehydratase (ptHD) (1):
- spipo10g0034500

Lipid metabolism > fatty acid metabolism > plastidial fatty acid synthase (ptFAS) system > ketoacyl-ACP reductase (KAR) (1):
spipo7g0067500

Lipid metabolism > fatty acid metabolism > plastidial fatty acid synthase (ptFAS) system > enoyl-ACP reductase (ER) (2):
spipo10g0020200, spipo0g0076600

Lipid metabolism > fatty acid metabolism > plastidial fatty acid synthase (ptFAS) system > elongation of exogenous fatty acid chains (1):
spipo4g0047900

Lipid metabolism > fatty acid metabolism > plastidial fatty acid synthase (ptFAS) system > termination of fatty acid chains (4):
spipo7g0045800, spipo27g0017100, spipo21g0008900, spipo4g0050900

Identifier: 5.1.4
Parent bin: Lipid metabolism > fatty acid metabolism
Child terms with annotated genes: Lipid metabolism > fatty acid metabolism > plastidial fatty acid synthase (ptFAS) system > acyl carrier protein (ptACP) (3); Lipid metabolism > fatty acid metabolism > plastidial fatty acid synthase (ptFAS) system > ketoacyl-ACP synthase (ptKAS) activities (4); Lipid metabolism > fatty acid metabolism > plastidial fatty acid synthase (ptFAS) system > hydroxyacyl-ACP dehydratase (ptHD) (1); Lipid metabolism > fatty acid metabolism > plastidial fatty acid synthase (ptFAS) system > ketoacyl-ACP reductase (KAR) (1); Lipid metabolism > fatty acid metabolism > plastidial fatty acid synthase (ptFAS) system > enoyl-ACP reductase (ER) (2); Lipid metabolism > fatty acid metabolism > plastidial fatty acid synthase (ptFAS) system > elongation of exogenous fatty acid chains (1); Lipid metabolism > fatty acid metabolism > plastidial fatty acid synthase (ptFAS) system > termination of fatty acid chains (4)
